UDP-N-acetyl-alpha-D-glucosamine biosynthesis in Plasmopara halstedii

Class: Nucleotide-sugar biosynthesis. Proteins placed by automatic annotation (unreviewed entries).

Sub-pathway: N-acetyl-alpha-D-glucosamine 1-phosphate from alpha-D-glucosamine 6-phosphate (route I)
Step 2 of 2: phosphoacetylglucosamine mutase (EC 5.4.2.3). Genes: A0A0P1ABE8
  N-acetyl-alpha-D-glucosamine 1-phosphate = N-acetyl-D-glucosamine 6-phosphate [RHEA:23804]
